Organism: Zea mays

Ligands in cell-cell communication lists:
- A0A3L6EGG7: listed by PlantPhoneDB; from orthologs
- H9BG22: listed by PlantPhoneDB; from orthologs

Receptor: LOX4